One subsystem of Chlorella Ohadii GEM (fayazsoleymani/c_ohadii_GEM), a genome-scale metabolic model of Chlorella ohadii: 3 reactions and 4 genes.

1. homoserine kinase, EC 2.7.1.39
   ATP + L-homoserine → H+ + ADP + O-phospho-L-homoserine  (chloroplast)
   Genes: KAI7840387.1

2. cystathionine gamma-synthase, EC 2.5.1.160
   L-cysteine + O-phospho-L-homoserine → L-cystathionine + phosphate  (cytoplasm)
   Genes: KAI7839042.1 or KAI7840160.1 or KAI7841107.1

3. RXN-15124
   2-aminoprop-2-enoate → 2-iminopropanoate  (cytoplasm)

Genes: KAI7840387.1, KAI7839042.1, KAI7840160.1, KAI7841107.1

Subsystem: L-methionine biosynthesis II (plants)